# Coenzyme metabolism > tetrapyrrol biosynthesis > chlorophyll metabolism > magnesium-chelatase complex > CHL-I component

Organism: Cyanidioschyzon merolae
Source: MapMan bin assignment (Mercator4 X4, Ensembl Plants 39)

Genes assigned to this bin (1):
- chlI (Mg-protoporyphyrin IX chelatase)

Identifier: 7.12.6.1.3
Parent bin: Coenzyme metabolism > tetrapyrrol biosynthesis > chlorophyll metabolism > magnesium-chelatase complex
